Organism: Capillibacterium thermochitinicola. Proteins placed by automatic annotation (unreviewed entries).

Other members. Genes: lspA (G5B42_04470, A0A8J6LME5)

Pathway: lipoprotein biosynthesis (signal peptide cleavage) (protein modification) in Capillibacterium thermochitinicola.
